A KEGG organism pathway
Organism: Halorussus limi (Prokaryotes > Archaea > Methanobacteriota > Halorussus)
Genes are placed on KEGG's reference pathway by orthology. The organism may not use every step.

## Genes
- M0R89_06660: 16S ribosomal RNA [K01977]
- M0R89_17605: 16S ribosomal RNA [K01977]
- M0R89_23180: 16S ribosomal RNA [K01977]
- M0R89_06670: 23S ribosomal RNA [K01980]
- M0R89_17595: 23S ribosomal RNA [K01980]
- M0R89_23175: 23S ribosomal RNA [K01980]
- rrf (M0R89_06675): 5S ribosomal RNA [K01985]
- rrf (M0R89_17590): 5S ribosomal RNA [K01985]
- rrf (M0R89_23170): 5S ribosomal RNA [K01985]
- M0R89_13790: 30S ribosomal protein S3ae [K02984]
- M0R89_02830: 30S ribosomal protein S4e [K02987]
- M0R89_07950: 30S ribosomal protein S6e [K02991]
- M0R89_02130: 30S ribosomal protein S8e [K02995]
- M0R89_00385: 30S ribosomal protein S17e [K02962]
- M0R89_04475: 30S ribosomal protein S19e [K02966]
- M0R89_04300: 30S ribosomal protein S24e [K02974]
- M0R89_12100: 30S ribosomal protein S27e [K02978]
- M0R89_04305: 30S ribosomal protein S27ae [K02977]
- M0R89_16020: 30S ribosomal protein S28e [K02979]
- rpsB (M0R89_13240): 30S ribosomal protein S2 [K02967]
- M0R89_02800: 30S ribosomal protein S3 [K02982]
- M0R89_13190: 30S ribosomal protein S4 [K02986]
- M0R89_02870: 30S ribosomal protein S5 [K02988]
- M0R89_09070: 30S ribosomal protein S7 [K02992]
- M0R89_02845: 30S ribosomal protein S8 [K02994]
- M0R89_13220: 30S ribosomal protein S9 [K02996]
- rpsJ (M0R89_09115): 30S ribosomal protein S10 [K02946]
- M0R89_13195: 30S ribosomal protein S11 [K02948]
- M0R89_09065: 30S ribosomal protein S12 [K02950]
- M0R89_13185: 30S ribosomal protein S13 [K02952]
- M0R89_02840: 30S ribosomal protein S14 [K02954]
- M0R89_13775: 30S ribosomal protein S15 [K02956]
- M0R89_02815: 30S ribosomal protein S17 [K02961]
- M0R89_02790: 30S ribosomal protein S19 [K02965]
- rpl4p (M0R89_02775): 50S ribosomal protein L4 [K02930]
- rpl7ae (M0R89_16015): 50S ribosomal protein L7Ae [K02936]
- M0R89_08920: 50S ribosomal protein L16 [K02866]
- M0R89_09700: 50S ribosomal protein L15e [K02877]
- M0R89_13210: 50S ribosomal protein L18e [K02883]
- rpl18a (M0R89_05780): 50S ribosomal protein L18Ae [K02944]
- M0R89_02860: 50S ribosomal protein L19e [K02885]
- M0R89_16110: 50S ribosomal protein L21e [K02889]
- M0R89_16025: 50S ribosomal protein L24e [K02896]
- M0R89_05730: 50S ribosomal protein L31e [K02910]
- M0R89_02855: 50S ribosomal protein L32e [K02912]
- M0R89_01340: 50S ribosomal protein L37e [K02922]
- M0R89_10355: 50S ribosomal protein L37ae [K02921]
- M0R89_05725: 50S ribosomal protein L39e [K02924]
- M0R89_05220: 50S ribosomal protein L40e [K02927]
- M0R89_12105: 50S ribosomal protein L44e [K02929]
- M0R89_13265: 50S ribosomal protein L1 [K02863]
- M0R89_02785: 50S ribosomal protein L2 [K02886]
- M0R89_02770: 50S ribosomal protein L3 [K02906]
- M0R89_02835: 50S ribosomal protein L5 [K02931]
- M0R89_02850: 50S ribosomal protein L6 [K02933]
- M0R89_13260: 50S ribosomal protein L10 [K02864]
- M0R89_11870: 50S ribosomal protein L11 [K02867]
- rpl12p (M0R89_13255): 50S ribosomal protein P1 [K02869]
- M0R89_13215: 50S ribosomal protein L13 [K02871]
- M0R89_02820: 50S ribosomal protein L14 [K02874]
- M0R89_02880: 50S ribosomal protein L15 [K02876]
- M0R89_02865: 50S ribosomal protein L18 [K02881]
- M0R89_02795: 50S ribosomal protein L22 [K02890]
- M0R89_02780: 50S ribosomal protein L23 [K02892]
- rplX (M0R89_02825): 50S ribosomal protein L24 [K02895]
- rpmC (M0R89_02805): 50S ribosomal protein L29 [K02904]
- rpmD (M0R89_02875): 50S ribosomal protein L30 [K02907]

This pathway is Ribosome - Halorussus limi.
KEGG pathway halx03010
Class: Genetic Information Processing > Translation
